HSFA7/ HSFA6B-regulatory network-induced by drought and ABA.

Organism: Malus domestica
Source: Plant Reactome R-MDO-9623703

Inferred computationally, by protein orthology, from the curated rice pathway; names of forms and residue numbers follow that pathway's proteins.

Part of: Response to Drought
Child pathways:
- Abscisic acid (ABA) mediated signaling

Genes (sub-pathways included) (18): LOC103401766, LOC103402284, LOC103407751, LOC103410658, LOC103412128, LOC103415390, LOC103428733, LOC103435436, LOC103440783, LOC103447497, LOC114819105, LOC114826111, MD02G0143100, MD04G0065000, MD05G0239700, MD10G0220300, MD15G0185100, MD15G0242700